MapMan bin: Vesicle trafficking > ER export trafficking > Coat protein II (COPII) coatomer machinery
Species: Utricularia gibba
Database: MapMan bin assignment (PLAZA 5.0)
Identifier: 22.1.1
Parent bin: Vesicle trafficking > ER export trafficking
Child terms with annotated genes: Vesicle trafficking > ER export trafficking > Coat protein II (COPII) coatomer machinery > coat protein complex (13); Vesicle trafficking > ER export trafficking > Coat protein II (COPII) coatomer machinery > coat protein recruiting (2)

Vesicle trafficking > ER export trafficking > Coat protein II (COPII) coatomer machinery > coat protein complex (13):
- unitig_0.g2394
- unitig_21.g20508
- unitig_22.g5273
- unitig_22.g6697
- unitig_22.g6790
- unitig_37.g12024
- unitig_52.g17674
- unitig_52.g17675
- unitig_61.g26202
- unitig_61.g26457
- unitig_699.g19315
- unitig_744.g24346
- unitig_747.g22051

Vesicle trafficking > ER export trafficking > Coat protein II (COPII) coatomer machinery > coat protein recruiting (2):
unitig_0.g1057, unitig_22.g5587
